A KEGG organism pathway
Organism: Mus pahari (shrew mouse) (Eukaryotes > Animals > Mammals > Rodents)
Projected from a reference pathway through KEGG orthologs, so not all of it need apply to this organism.

## Genes
- Dync1h1 (110324097): LOW QUALITY PROTEIN: cytoplasmic dynein 1 heavy chain 1 [K10413]
- Dync2h1 (110327347): cytoplasmic dynein 2 heavy chain 1 isoform X1 [K10414]
- Dync1i1 (110317295): cytoplasmic dynein 1 intermediate chain 1 isoform X1 [K10415]
- Dync1i2 (110319030): cytoplasmic dynein 1 intermediate chain 2 isoform X1 [K10415]
- Dync1li2 (110337399): cytoplasmic dynein 1 light intermediate chain 2 isoform X1 [K10416]
- Dync1li1 (110327302): cytoplasmic dynein 1 light intermediate chain 1 isoform X1 [K10416]
- Dync2li1 (110335798): cytoplasmic dynein 2 light intermediate chain 1 [K10417]
- Dynll1 (110312908): dynein light chain 1, cytoplasmic [K10418]
- 110329259: dynein light chain 1, cytoplasmic-like [K10418]
- 110333908: dynein light chain 1, cytoplasmic-like [K10418]
- 110335218: LOW QUALITY PROTEIN: dynein light chain 1, cytoplasmic-like [K10418]
- Dynll2 (110331770): dynein light chain 2, cytoplasmic [K10418]
- Dynlrb1 (110318843): dynein light chain roadblock-type 1 isoform X1 [K10419]
- Dynlrb2 (110337698): dynein light chain roadblock-type 2 isoform X1 [K10419]
- Dynlt3 (110313881): dynein light chain Tctex-type 3 [K10420]
- 110335125: dynein light chain Tctex-type 1 [K10420]
- Dynlt2 (110338005): tctex1 domain-containing protein 3 isoform X1 [K25419]
- Dynlt4 (110323045): tctex1 domain-containing protein 4 [K25420]
- Dynlt5 (110322789): tctex1 domain-containing protein 1 [K25421]
- Dnah2 (110332053): LOW QUALITY PROTEIN: dynein heavy chain 2, axonemal [K10408]
- Dnah6 (110316435): dynein heavy chain 6, axonemal [K10408]
- Dnah1 (110325230): dynein heavy chain 1, axonemal isoform X1 [K10408]
- Dnah5 (110328833): dynein heavy chain 5, axonemal [K10408]
- Dnah11 (110324139): dynein heavy chain 11, axonemal [K10408]
- Dnah3 (110324142): dynein heavy chain 3, axonemal [K10408]
- Dnah14 (110322079): dynein heavy chain 14, axonemal [K10408]
- Dnah12 (110325731): dynein heavy chain 12, axonemal [K10408]
- Dnah17 (110332412): dynein heavy chain 17, axonemal isoform X1 [K10408]
- Dnah9 (110332474): dynein heavy chain 9, axonemal [K10408]
- Dnah8 (110338515): dynein heavy chain 8, axonemal [K10408]
- Dnah10 (110313027): dynein heavy chain 10, axonemal [K10408]
- Dnai1 (110338758): dynein intermediate chain 1, axonemal [K10409]
- Dnai2 (110331888): dynein intermediate chain 2, axonemal [K11143]
- Dnai3 (110320690): WD repeat-containing protein 63 [K24722]
- Dnai4 (110323823): WD repeat-containing protein 78 [K24723]
- Dnali1 (110322936): axonemal dynein light intermediate polypeptide 1 [K10410]
- Dnal1 (110324749): dynein light chain 1, axonemal isoform X1 [K10411]
- Dnal4 (110334885): dynein light chain 4, axonemal [K10412]
- Dctn1 (110313744): dynactin subunit 1 isoform X1 [K04648]
- Dctn2 (110326429): dynactin subunit 2 isoform X1 [K10424]
- Dctn3 (110338650): dynactin subunit 3 isoform X1 [K10425]
- Dctn4 (110332921): dynactin subunit 4 isoform X1 [K10426]
- Dctn5 (110319336): dynactin subunit 5 [K10427]
- Dctn6 (110336712): dynactin subunit 6 [K10428]
- Actr1a (110317024): alpha-centractin isoform X1 [K16575]
- Actr1b (110321668): beta-centractin [K16575]
- Actr10 (110324388): actin-related protein 10 [K16576]
- Capza3 (110317365): F-actin-capping protein subunit alpha-3 [K10364]
- Capza1 (110319765): F-actin-capping protein subunit alpha-1 [K10364]
- Capza2 (110316193): F-actin-capping protein subunit alpha-2 [K10364]
- 110329691: F-actin-capping protein subunit alpha-1 [K10364]
- Capzb (110322743): F-actin-capping protein subunit beta isoform X1 [K10365]
- Bicdl1 (110312813): BICD family-like cargo adapter 1 [K16756]
- Bicdl2 (110338052): BICD family-like cargo adapter 2 [K16756]
- Hook3 (110336308): protein Hook homolog 3 isoform X1 [K16536]
- 110316306: tubulin alpha [K07374]
- Tuba4a (110321284): tubulin alpha-4A chain isoform X1 [K07374]
- 110334563: tubulin alpha [K07374]
- Tuba8 (110316395): tubulin alpha-8 chain isoform X1 [K07374]
- 110316417: tubulin alpha [K07374]
- 110334627: tubulin alpha [K07374]
- 110325235: tubulin alpha [K07374]
- Tubal3 (110334021): tubulin alpha chain-like 3 [K07374]
- Tubb1 (110319104): tubulin beta-1 chain [K07375]
- Tubb6 (110333011): tubulin beta-6 chain isoform X1 [K07375]
- Tubb (110335873): tubulin beta chain isoform X1 [K07375]
- Tubb4a (110335384): tubulin beta-4A chain isoform X1 [K07375]
- Tubb3 (110337799): tubulin beta-3 chain isoform X1 [K07375]
- 110333774: tubulin beta [K07375]
- Tubb4b (110319452): tubulin beta-4B chain isoform X1 [K07375]
- 110333829: tubulin beta [K07375]
- 110331756: tubulin gamma-2 chain isoform X1 [K10389]
- Tubd1 (110332288): LOW QUALITY PROTEIN: tubulin delta chain [K10390]
- Tube1 (110326547): tubulin epsilon chain [K10391]
- Kif5b (110332910): kinesin-1 heavy chain [K10396; EC 5.6.1.3]
- Kif5a (110326230): kinesin heavy chain [K10396; EC 5.6.1.3]
- Kif5c (110318104): kinesin heavy chain [K10396; EC 5.6.1.3]
- Klc2 (110319541): kinesin light chain 2 [K10407]
- Klc3 (110336348): kinesin light chain 3 isoform X1 [K10407]
- Klc1 (110324984): kinesin light chain 1 isoform X1 [K10407]
- Klc4 (110335434): kinesin light chain 4 isoform X1 [K10407]
- Kif3a (110331414): kinesin-like protein KIF3A isoform X1 [K10394]
- Kif3b (110318205): kinesin-like protein KIF3B [K20196]
- Kifap3 (110321435): kinesin-associated protein 3 isoform X1 [K25388]
- Kif3c (110324381): kinesin-like protein KIF3C [K20197]
- Kif17 (110323415): kinesin-like protein KIF17 isoform X1 [K20198]
- Kif1b (110323882): kinesin-like protein KIF1B [K10392]
- Kif1a (110321680): kinesin-like protein KIF1A isoform X1 [K10392]
- Kif1c (110331396): kinesin-like protein KIF1C [K10392]
- Kif13b (110325351): kinesin-like protein KIF13B isoform X1 [K17914]
- Kif13a (110334207): kinesin-like protein KIF13A isoform X1 [K17914]
- Kif14 (110321522): kinesin-like protein KIF14 isoform X1 [K17915]
- Kif16b (110317727): kinesin-like protein KIF16B isoform X1 [K17916]
- Stard9 (110318343): stAR-related lipid transfer protein 9 [K16491]
- Kif4a (110314427): chromosome-associated kinesin KIF4A [K10395]
- 110324897: chromosome-associated kinesin KIF4A-like [K10395]
- Kif7 (110318868): kinesin-like protein KIF7 isoform X1 [K18806]
- Kif21b (110321141): kinesin-like protein KIF21B [K24185]
- Kif21a (110334542): kinesin-like protein KIF21A [K24185]
- Kif27 (110333701): kinesin-like protein KIF27 [K24186]
- Kif11 (110333114): LOW QUALITY PROTEIN: kinesin-like protein KIF11 [K10398]
- Kif20a (110333210): kinesin-like protein KIF20A isoform X1 [K10402]
- Kif20b (110332887): kinesin-like protein KIF20B [K10402]
- Kif23 (110328359): kinesin-like protein KIF23 [K17387]
- Cenpe (110319914): centromere-associated protein E [K11498]
- Kif18a (110318329): kinesin-like protein KIF18A [K10401]
- Kif18b (110331905): kinesin-like protein KIF18B [K26156]
- Kif19 (110332046): kinesin-like protein KIF19 [K26157]
- 110313192: kinesin-like protein KIF19 [K26157]
- Kif6 (110336052): kinesin-like protein KIF6 [K10397]
- Kif9 (110327815): kinesin-like protein KIF9 isoform X1 [K10397]
- Kif22 (110323829): kinesin-like protein KIF22 [K10403]
- Kif26b (110321171): kinesin-like protein KIF26B [K10404]
- Kif26a (110324336): kinesin-like protein KIF26A isoform X1 [K10404]
- Kif12 (110323641): kinesin-like protein KIF12 isoform X1 [K10399]
- Kif15 (110328459): kinesin-like protein KIF15 [K10400]
- Kif2c (110322988): kinesin-like protein KIF2C isoform X1 [K10393]
- Kif2b (110332383): kinesin-like protein KIF2B [K10393]
- Kif2a (110329193): kinesin-like protein KIF2A isoform X1 [K10393]
- Kif24 (110338730): kinesin-like protein KIF24 [K10393]
- Kifc1 (110338010): kinesin-like protein KIFC1 [K10405; EC 5.6.1.4]
- Kifc3 (110337559): kinesin-like protein KIFC3 isoform X1 [K10406]
- Kifc2 (110334595): kinesin-like protein KIFC2 isoform X1 [K10406]
- Myo1e (110327313): unconventional myosin-Ie isoform X1 [K10356]
- Myo1g (110330884): unconventional myosin-Ig [K10356]
- Myo1h (110313232): unconventional myosin-Ih [K10356]
- Myo1a (110326502): unconventional myosin-Ia [K10356]
- Myo1c (110331252): unconventional myosin-Ic isoform X1 [K10356]
- Myo1d (110331256): unconventional myosin-Id [K10356]
- Myo1f (110335453): unconventional myosin-If [K10356]
- Myo1b (110322318): unconventional myosin-Ib isoform X1 [K10356]
- Myo3a (110319665): myosin-IIIa [K08834; EC 2.7.11.1]
- Myo3b (110318593): myosin-IIIb [K08834; EC 2.7.11.1]
- Myo5a (110328022): unconventional myosin-Va isoform X1 [K10357]
- Myo5c (110328384): unconventional myosin-Vc [K10357]
- Myo5b (110333035): unconventional myosin-Vb [K10357]
- Myo6 (110327425): unconventional myosin-VI isoform X1 [K10358]
- Myo7a (110319817): unconventional myosin-VIIa [K10359]
- Myo7b (110332877): unconventional myosin-VIIb [K21868]
- Myo9a (110328307): unconventional myosin-IXa [K10360]
- Myo9b (110337113): unconventional myosin-IXb isoform X1 [K10360]
- Myo10 (110329089): unconventional myosin-X [K12559]
- Myo15a (110331478): unconventional myosin-XV [K10361]
- Myo15b (110331890): LOW QUALITY PROTEIN: myosin XVB [K10361]
- Myo16 (110336213): unconventional myosin-XVI isoform X1 [K17481]
- Myo18a (110331984): unconventional myosin-XVIIIa isoform X1 [K10362]
- Myo18b (110312994): unconventional myosin-XVIIIb [K10362]
- Myo19 (110331349): unconventional myosin-XIX [K25838]
- Myh1 (110331069): myosin-1 isoform X1 [K24220]
- 110331074: myosin-8 isoform X1 [K24220]
- 110331068: myosin-2 isoform X1 [K24220]
- 110331073: myosin-3 [K24220]
- Myh7b (110317732): myosin-7B [K24220]
- Myh15 (110329634): myosin-15 [K24220]
- Myh4 (110331071): myosin-4 isoform X1 [K24220]
- Myh13 (110331072): myosin-13 [K24220]
- Myh7 (110325261): myosin-7 [K17751]
- Myh6 (110325318): myosin-6 isoform X1 [K17751]
- Myh11 (110329471): myosin-11 isoform X1 [K10352]
- Myh10 (110331089): myosin-10 isoform X1 [K10352]
- Myh14 (110333164): myosin-14 isoform X1 [K10352]
- Myh9 (110334582): myosin-9 [K10352]
- Myl1 (110321630): myosin light chain 1/3, skeletal muscle isoform isoform X1 [K05738]
- Myl3 (110328443): myosin light chain 3 [K12749]
- Myl4 (110332070): myosin light chain 4 [K12750]
- Myl6 (110326359): myosin light polypeptide 6 isoform X1 [K12751]
- Myl6b (110326551): myosin light chain 6B [K12751]
- Myl2 (110312960): myosin regulatory light chain 2, ventricular/cardiac muscle isoform [K10351]
- Myl7 (110330683): myosin regulatory light chain 2, atrial isoform [K12754]
- Myl9 (110318312): myosin regulatory light polypeptide 9 isoform X1 [K12755]
- Myl10 (110312973): myosin regulatory light chain 10 isoform X1 [K12756]
- Myl12b (110335458): myosin regulatory light chain 12B isoform X1 [K12757]
- 110335459: myosin regulatory light chain 12 [K12757]
- Myl11 (110325851): myosin regulatory light chain 2, skeletal muscle isoform isoform X1 [K12758]
- Acta1 (110337276): actin, alpha skeletal muscle [K10354]
- Acta2 (110337380): actin, aortic smooth muscle isoform X1 [K12313]
- Actc1 (110317581): actin, alpha cardiac muscle 1 isoform X1 [K12314]
- Actg2 (110317340): actin, gamma-enteric smooth muscle isoform X1 [K12315]
- Actg1 (110331106): actin, cytoplasmic 2 [K05692]
- Actb (110313074): actin, cytoplasmic 1 [K05692]
- Tnnc1 (110325628): troponin C, slow skeletal and cardiac muscles [K05865]
- Tnni1 (110321871): troponin I, slow skeletal muscle [K10371]
- Tnnt1 (110336297): troponin T, slow skeletal muscle isoform X1 [K10372]
- Tnnc2 (110318738): troponin C, skeletal muscle [K12042]
- Tnni2 (110329477): troponin I, fast skeletal muscle [K12043]
- Tnnt3 (110322821): troponin T, fast skeletal muscle isoform X1 [K12046]
- Tnni3 (110336690): troponin I, cardiac muscle [K12044]
- Tnnt2 (110321352): troponin T, cardiac muscle isoform X1 [K12045]
- Tpm1 (110328220): tropomyosin alpha-1 chain isoform X1 [K10373]
- Tpm2 (110338987): tropomyosin beta chain isoform X1 [K10374]
- Tpm3 (110320701): tropomyosin alpha-3 chain isoform X1 [K09290]

This pathway is Motor proteins - Mus pahari (shrew mouse).
KEGG pathway mpah04814
Class: Cellular Processes > Cell motility
